# Biosynthesis of various plant secondary metabolites - Segatella hominis
KEGG pathway shoi00999
Organism: Segatella hominis (Prokaryotes > Bacteria > Bacteroidota > Segatella)
Projected from a reference pathway through KEGG orthologs, so not all of it need apply to this organism.
Only part of this genome's gene assignments is listed here.
Class: Metabolism > Biosynthesis of other secondary metabolites

Reactions:
* L-Methionine => S-Adenosyl-L-methionine. Orthophosphate + Diphosphate + S-Adenosyl-L-methionine <=> ATP + L-Methionine + H2O (R00177, EC 2.5.1.6). Catalysed by S-adenosylmethionine synthetase: metK (KUA50_011210).
* cis-beta-D-Glucosyl-2-hydroxycinnamate => cis-2-Hydroxycinnamate. cis-beta-D-Glucosyl-2-hydroxycinnamate + H2O <=> cis-2-Hydroxycinnamate + D-Glucose (R04998, EC 3.2.1.21). Catalysed by beta-glucosidase: bglX (KUA50_007810), xyl3A (KUA50_014775).
